A KEGG organism pathway
Organism: Carica papaya (papaya) (Eukaryotes > Plants > Eudicots > Papaya family)
Derived from the reference map by orthology, which does not show that the pathway is active here.

Reaction sequence 1:
(1) Choline => Betaine aldehyde. Choline + Oxygen + 2 Reduced ferredoxin + 2 H+ <=> Betaine aldehyde + 2 H2O + 2 Oxidized ferredoxin (R07409, EC 1.14.15.7). Catalysed by choline monooxygenase: 110809807.
(2) Betaine aldehyde => Betaine. Betaine aldehyde + NAD+ + H2O <=> Betaine + NADH + 2 H+ (R02565, EC 1.2.1.8). Catalysed by betaine-aldehyde dehydrogenase: ALDH10A9 (110816839); aldehyde dehydrogenase family 7 member A1: ALDH7B4 (110818468). Alternatively: Betaine aldehyde + NADP+ + H2O <=> Betaine + NADPH + 2 H+ (R02566, EC 1.2.1.8). Catalysed by betaine-aldehyde dehydrogenase: ALDH10A9; aldehyde dehydrogenase family 7 member A1: ALDH7B4.

Reaction sequence 2 (genes listed for only part of it):
(1) Tetrahydrofolate <=> 5,10-Methylenetetrahydrofolate. 5,10-Methylenetetrahydrofolate + Glycine + H2O <=> Tetrahydrofolate + L-Serine (R00945, EC 2.1.2.1). Catalysed by glycine hydroxymethyltransferase: 110807312, SHM4 (110807952), SHM1 (110809082), SHM7 (110815184), SHM3 (110817445).
(2) 5,10-Methylenetetrahydrofolate <=> 5,10-Methenyltetrahydrofolate. 5,10-Methylenetetrahydrofolate + NADP+ <=> 5,10-Methenyltetrahydrofolate + NADPH (R01220, EC 1.5.1.5). Catalysed by methylenetetrahydrofolate dehydrogenase (NADP+) / methenyltetrahydrofolate cyclohydrolase: 110807555, EMB3127 (110819618), 110824363.
(3) 5,10-Methenyltetrahydrofolate <=> 10-Formyltetrahydrofolate. 5,10-Methenyltetrahydrofolate + H2O <=> 10-Formyltetrahydrofolate + H+ (R01655, EC 3.5.4.9). Catalysed by methylenetetrahydrofolate dehydrogenase (NADP+) / methenyltetrahydrofolate cyclohydrolase: 110807555, EMB3127, 110824363.
(4) 10-Formyltetrahydrofolate <=> Tetrahydrofolate. Reaction R00943. No gene is listed for this step.

Reaction sequence 3 (genes listed for only part of it):
(1) L-Methionine => S-Adenosyl-L-methionine. Orthophosphate + Diphosphate + S-Adenosyl-L-methionine <=> ATP + L-Methionine + H2O (R00177, EC 2.5.1.6). Catalysed by S-adenosylmethionine synthetase: MTO3 (110808295), MAT3 (110810745), SAM-2 (110813193), 110815517.
(2) S-Adenosyl-L-methionine => S-Adenosyl-L-homocysteine. S-Adenosyl-L-methionine + DNA cytosine <=> S-Adenosyl-L-homocysteine + 5-Methylcytosine in DNA (R04858, EC 2.1.1.37). Catalysed by DNA (cytosine-5)-methyltransferase 1: 110815289, 110816596, CMT1 (110817877).
(3) S-Adenosyl-L-homocysteine => L-Homocysteine. S-Adenosyl-L-homocysteine + H2O <=> Adenosine + L-Homocysteine (R00192, EC 3.13.2.1). Catalysed by adenosylhomocysteinase: 110807929.
(4) L-Serine + L-Homocysteine => L-Cystathionine. Reaction R01290. No gene is listed for this step.

Further reactions:
* Tetrahydrofolate <=> 5,10-Methylenetetrahydrofolate. [Protein]-S8-aminomethyldihydrolipoyllysine + Tetrahydrofolate <=> Dihydrolipoylprotein + 5,10-Methylenetetrahydrofolate + Ammonia (R04125, EC 2.1.2.10). Catalysed by glycine cleavage system T protein (aminomethyltransferase): 110808051.
* 5,10-Methylenetetrahydrofolate => 5-Methyltetrahydrofolate. 5-Methyltetrahydrofolate + NAD+ <=> 5,10-Methylenetetrahydrofolate + NADH + H+ (R07168, EC 1.5.1.54). Catalysed by methylenetetrahydrofolate reductase (NADH): MTHFR1 (110821376).
* 5,10-Methenyltetrahydrofolate => Folinic acid. Folinic acid <=> 5,10-Methenyltetrahydrofolate + H2O (R02300, EC 2.1.2.10). Catalysed by glycine cleavage system T protein (aminomethyltransferase): 110808051.
* Folinic acid => 5,10-Methenyltetrahydrofolate. ATP + Folinic acid + H+ <=> ADP + Orthophosphate + 5,10-Methenyltetrahydrofolate (R02301, EC 6.3.3.2). Catalysed by 5-formyltetrahydrofolate cyclo-ligase: 5-FCL (110806640), COG0212 (110815283).
* 5,10-Methenyltetrahydrofolate => Tetrahydrofolate. 5'-Phosphoribosylglycinamide + 5,10-Methenyltetrahydrofolate + H2O <=> 5'-Phosphoribosyl-N-formylglycinamide + Tetrahydrofolate (R04326, EC 2.1.2.2). Catalysed by phosphoribosylglycinamide formyltransferase: 110811462.
* 10-Formyltetrahydrofolate => Tetrahydrofolate. 10-Formyltetrahydrofolate + H2O <=> Formate + Tetrahydrofolate (R00944, EC 3.5.1.10). Catalysed by formyltetrahydrofolate deformylase: 110817554.
* 10-Formyltetrahydrofolate <=> Tetrahydrofolate. 10-Formyltetrahydrofolate + 5'-Phosphoribosylglycinamide <=> Tetrahydrofolate + 5'-Phosphoribosyl-N-formylglycinamide (R04325, EC 2.1.2.2). Catalysed by phosphoribosylglycinamide formyltransferase: 110811462.
* 10-Formyltetrahydrofolate <=> Tetrahydrofolate. 10-Formyltetrahydrofolate + 1-(5'-Phosphoribosyl)-5-amino-4-imidazolecarboxamide <=> Tetrahydrofolate + 1-(5'-Phosphoribosyl)-5-formamido-4-imidazolecarboxamide (R04560, EC 2.1.2.3). Catalysed by phosphoribosylaminoimidazolecarboxamide formyltransferase / IMP cyclohydrolase: 110817450.
* L-Homocysteine => L-Methionine. S-Methyl-L-methionine + L-Homocysteine <=> 2 L-Methionine (R11063, EC 2.1.1.10). Catalysed by homocysteine S-methyltransferase: 110814027, 110816931, HMT-1 (110819286).

Other genes on the map:
* 110822049: glycine dehydrogenase (decarboxylating), mitochondrial [K00281; EC 1.4.4.2]
* 110808357: dihydrolipoyl dehydrogenase 1, mitochondrial [K00382; EC 1.8.1.4]
* 110815252: dihydrolipoyl dehydrogenase 1, chloroplastic-like [K00382; EC 1.8.1.4]
* 110808772: glycine cleavage system H protein 2, mitochondrial [K02437]
* 110811414: glycine cleavage system H protein 1, mitochondrial [K02437]

This pathway is One carbon pool by folate - Carica papaya (papaya).
KEGG pathway cpap00670
Class: Metabolism > Metabolism of cofactors and vitamins

Modules complete in this genome:
* Betaine biosynthesis, choline => betaine (M00555)
* Glycine cleavage system (M00621)
